Organism: Pseudooceanicola albus. Proteins placed by automatic annotation (unreviewed entries).

Member: tRNA (guanine(46)-N(7))-methyltransferase (EC 2.1.1.33). Genes: trmB (GR170_10750, A0A6L7G4G8)
  guanosine(46) in tRNA + S-adenosyl-L-methionine = N(7)-methylguanosine(46) in tRNA + S-adenosyl-L-homocysteine [RHEA:42708]

Pathway: N(7)-methylguanine-tRNA biosynthesis (trna modification) in Pseudooceanicola albus.
